CTP biosynthesis via de novo pathway in Pseudoalteromonas ruthenica

Class: Pyrimidine metabolism. Proteins placed by automatic annotation (unreviewed entries).

Sub-pathway: UDP from UMP (UMPK route)
Step 1 of 1: UMP kinase (EC 2.7.4.22). Genes: pyrH (TW72_17135, A0A0F4PMR1)
  UMP + ATP = UDP + ADP [RHEA:24400]

Sub-pathway: CTP from UDP
Step 2 of 2: CTP synthase (glutamine hydrolyzing) (EC 6.3.4.2). Genes: pyrG (TW72_15310, A0A0F4PSD7)
  UTP + L-glutamine + ATP + H2O = CTP + L-glutamate + ADP + phosphate + 2 H(+) [RHEA:26426]
  L-glutamine + H2O = L-glutamate + NH4(+) [RHEA:15889]
  UTP + NH4(+) + ATP = CTP + ADP + phosphate + 2 H(+) [RHEA:16597]
